Pathway: Sulfur relay system - Haloterrigena salifodinae
KEGG pathway hsal04122
Organism: Haloterrigena salifodinae (Prokaryotes > Archaea > Methanobacteriota > Haloterrigena)
The steps and any description are KEGG's general ones. This genome's genes are matched to them by orthology.
Class: Genetic Information Processing > Folding, sorting and degradation

Interactions and regulation (reference wiring, genes placed by orthology)
  JMJ58_05595 [moaD]/JMJ58_05875 [moaD] activates JMJ58_10955 [MOCS2B].

Genes
  JMJ58_07945: sulfurtransferase [K01011; EC 2.8.1.1, 2.8.1.2]
  JMJ58_07950: sulfurtransferase [K01011; EC 2.8.1.1, 2.8.1.2]
  JMJ58_00230: tRNA sulfurtransferase [K03151; EC 2.8.1.4]
  JMJ58_10955: molybdopterin synthase [K03635; EC 2.8.1.12]
  JMJ58_05595: MoaD/ThiS family protein [K03636]
  JMJ58_05875: MoaD/ThiS family protein [K03636]
  moaC (JMJ58_16585): cyclic pyranopterin monophosphate synthase MoaC [K03637; EC 4.6.1.17]
  JMJ58_05120: MogA/MoaB family molybdenum cofactor biosynthesis protein [K03638; EC 2.7.7.75]
  JMJ58_07060: MogA/MoaB family molybdenum cofactor biosynthesis protein [K03638; EC 2.7.7.75]
  moaA (JMJ58_16040): GTP 3',8-cyclase MoaA [K03639; EC 4.1.99.22]
